# Protein homeostasis > ubiquitin-proteasome system > 26S proteasome > regulation > assembly quality control factor *(ECM29)

Organism: Solanum tuberosum
Source: MapMan bin assignment (Mercator4 v7, UniTato)

Genes assigned to this bin (1):
- Soltu.DM.11G018590

Identifier: 19.2.5.3.2
Parent bin: Protein homeostasis > ubiquitin-proteasome system > 26S proteasome > regulation
